1-deoxy-D-xylulose 5-phosphate biosynthesis in Eubacterium ventriosum

Class: Metabolic intermediate biosynthesis. Proteins placed by automatic annotation (unreviewed entries).

Sub-pathway: 1-deoxy-D-xylulose 5-phosphate from D-glyceraldehyde 3-phosphate and pyruvate
Step 1 of 1: 1-deoxy-D-xylulose-5-phosphate synthase (EC 2.2.1.7). Genes: dxs (DW944_08450, A0A413R6M7)
  D-glyceraldehyde 3-phosphate + pyruvate + H(+) = 1-deoxy-D-xylulose 5-phosphate + CO2 [RHEA:12605]
